Pathway: Viral life cycle - HIV-1 - Arthrobacter agilis
KEGG pathway aagi03250
Organism: Arthrobacter agilis (Prokaryotes > Bacteria > Actinomycetota > Arthrobacter)
Projected from a reference pathway through KEGG orthologs, so not all of it need apply to this organism.
Only part of this genome's gene assignments is listed here.
Class: Genetic Information Processing > Information processing in viruses

Genes
cypB (NCTC2676_1_00014): Peptidyl-prolyl cis-trans isomerase B [K03767; EC 5.2.1.8]
